LPS core biosynthesis in Oceanisphaera avium

Class: Bacterial outer membrane biogenesis. Proteins placed by automatic annotation (unreviewed entries).

Member: D-glycero-beta-D-manno-heptose-7-phosphate kinase (EC 2.7.1.167); D-glycero-beta-D-manno-heptose 1-phosphate adenylyltransferase (EC 2.7.7.70). Genes: hldE (CBP12_08290, A0A1Y0CZA5)
  D-glycero-beta-D-manno-heptose 7-phosphate + ATP = D-glycero-beta-D-manno-heptose 1,7-bisphosphate + ADP + H(+) [RHEA:27473]
  D-glycero-beta-D-manno-heptose 1-phosphate + ATP + H(+) = ADP-D-glycero-beta-D-manno-heptose + diphosphate [RHEA:27465]
Member: lipid IVA 3-deoxy-D-manno-octulosonic acid transferase (EC 2.4.99.12). Genes: CBP12_09405 (A0A1Y0CZP2)
  lipid IVA (E. coli) + CMP-3-deoxy-beta-D-manno-octulosonate = alpha-Kdo-(2->6)-lipid IVA (E. coli) + CMP + H(+) [RHEA:28066]
Member: 3-deoxy-D-manno-octulosonic acid kinase (EC 2.7.1.166). Genes: kdkA (CBP12_09415, A0A1Y0CYJ4)
  an alpha-Kdo-(2->6)-lipid IVA + ATP = a 4-O-phospho-alpha-Kdo-(2->6)-lipid IVA + ADP + H(+) [RHEA:74271]
